Target: Cd300cl1
Organism: Rattus norvegicus (translated from human by orthology)
Identifier: M0R768

Regulation collected from pathway and interaction resources:
Ptpro acts on Cd300cl1 [Cellinker; PMID 32589946]